# Ribosome - Mannheimia haemolytica USDA-ARS-USMARC-183
KEGG pathway mhq03010
Organism: Mannheimia haemolytica USDA-ARS-USMARC-183 (Prokaryotes > Bacteria > other Gammaproteobacteria > Mannheimia)
Genes are placed on KEGG's reference pathway by orthology. The organism may not use every step.
Class: Genetic Information Processing > Translation

[Genes]
  D650_27400: 16S ribosomal RNA [K01977]
  D650_27450: 16S ribosomal RNA [K01977]
  D650_27540: 16S ribosomal RNA [K01977]
  D650_27575: 16S ribosomal RNA [K01977]
  D650_27730: 16S ribosomal RNA [K01977]
  D650_28305: 16S ribosomal RNA [K01977]
  D650_27415: 23S ribosomal RNA [K01980]
  D650_27460: 23S ribosomal RNA [K01980]
  D650_27555: 23S ribosomal RNA [K01980]
  D650_27585: 23S ribosomal RNA [K01980]
  D650_27745: 23S ribosomal RNA [K01980]
  D650_28295: 23S ribosomal RNA [K01980]
  rrf (D650_27420): 5S ribosomal RNA [K01985]
  rrf (D650_27425): 5S ribosomal RNA [K01985]
  rrf (D650_27465): 5S ribosomal RNA [K01985]
  rrf (D650_27470): 5S ribosomal RNA [K01985]
  rrf (D650_27560): 5S ribosomal RNA [K01985]
  rrf (D650_27590): 5S ribosomal RNA [K01985]
  rrf (D650_27750): 5S ribosomal RNA [K01985]
  rrf (D650_28290): 5S ribosomal RNA [K01985]
  D650_12170: 30S ribosomal protein S1 [K02945]
  rpsB (D650_14090): 30S ribosomal protein S2 [K02967]
  D650_1650: 30S ribosomal protein S3 [K02982]
  D650_25910: 30S ribosomal protein S4 [K02986]
  rpsE (D650_25980): 30S ribosomal protein S5 [K02988]
  D650_21180: 30S ribosomal protein S6 [K02990]
  D650_4280: 30S ribosomal protein S7 [K02992]
  D650_26010: 30S ribosomal protein S8 [K02994]
  D650_12350: 30S ribosomal protein S9 [K02996]
  D650_1580: 30S ribosomal protein S10 [K02946]
  D650_25920: 30S ribosomal protein S11 [K02948]
  D650_4270: 30S ribosomal protein S12 [K02950]
  D650_25930: 30S ribosomal protein S13 [K02952]
  D650_26020: 30S ribosomal protein S14 [K02954]
  D650_8580: 30S ribosomal protein S15 [K02956]
  D650_25600: 30S ribosomal protein S16 [K02959]
  rpsQ (D650_1680): 30S ribosomal protein S17 [K02961]
  rpsR (D650_21160): 30S ribosomal protein S18 [K02963]
  D650_27490: 30S ribosomal protein S19 [K02965]
  D650_1370: 30S ribosomal protein S20 [K02968]
  D650_23750: 30S ribosomal protein S21 [K02970]
  D650_2130: 50S ribosomal protein L1 [K02863]
  D650_1620: 50S ribosomal protein L2 [K02886]
  D650_1590: 50S ribosomal protein L3 [K02906]
  D650_1600: 50S ribosomal protein L4 [K02926]
  D650_26030: 50S ribosomal protein L5 [K02931]
  D650_26000: 50S ribosomal protein L6 [K02933]
  D650_21150: 50S ribosomal protein L9 [K02939]
  D650_2250: 50S ribosomal protein L10 [K02864]
  rplK (D650_2120): 50S ribosomal protein L11 [K02867]
  D650_2260: 50S ribosomal protein L7/L12 [K02935]
  D650_12360: 50S ribosomal protein L13 [K02871]
  D650_26050: 50S ribosomal protein L14 [K02874]
  D650_25960: 50S ribosomal protein L15 [K02876]
  D650_1660: 50S ribosomal protein L16 [K02878]
  rplQ (D650_25890): 50S ribosomal protein L17 [K02879]
  D650_25990: 50S ribosomal protein L18 [K02881]
  rplS (D650_25570): 50S ribosomal protein L19 [K02884]
  D650_20040: 50S ribosomal protein L20 [K02887]
  rplU (D650_3640): 50S ribosomal protein L21 [K02888]
  rplV (D650_1640): 50S ribosomal protein L22 [K02890]
  D650_1610: 50S ribosomal protein L23 [K02892]
  D650_26040: 50S ribosomal protein L24 [K02895]
  D650_13420: 50S ribosomal protein L25 [K02897]
  rpmA (D650_3650): 50S ribosomal protein L27 [K02899]
  D650_24830: 50S ribosomal protein L28 [K02902]
  D650_1670: 50S ribosomal protein L29 [K02904]
  D650_25970: 50S ribosomal protein L30 [K02907]
  rpmE (D650_19580): 50S ribosomal protein L31 [K02909]
  D650_3970: type B 50S ribosomal protein L31 [K02909]
  D650_24250: 50S ribosomal protein L32 [K02911]
  rpmG (D650_24820): 50S ribosomal protein L33 [K02913]
  D650_23900: 50S ribosomal protein L34 [K02914]
  D650_20030: 50S ribosomal protein L35 [K02916]
  D650_25940: 50S ribosomal protein L36 [K02919]
  D650_3960: 50S ribosomal protein L36 [K02919]
